Pentose phosphate pathway in Mikania micrantha

Class: Carbohydrate degradation. Proteins placed by automatic annotation (unreviewed entries).

Sub-pathway: D-ribose 5-phosphate from D-ribulose 5-phosphate (non-oxidative stage)
Step 1 of 1: ribose-5-phosphate isomerase (EC 5.3.1.6). Genes: E3N88_42728 (A0A5N6LH05), E3N88_37600 (A0A5N6LRN0), E3N88_37815 (A0A5N6LS70), E3N88_01944 (A0A5N6Q4Q8)
  aldehydo-D-ribose 5-phosphate = D-ribulose 5-phosphate [RHEA:14657]

Sub-pathway: D-glyceraldehyde 3-phosphate and beta-D-fructose 6-phosphate from D-ribose 5-phosphate and D-xylulose 5-phosphate (non-oxidative stage)
Step 2 of 3: transaldolase (EC 2.2.1.2). Genes: E3N88_43114 (A0A5N6LFZ1), E3N88_31121 (A0A5N6MQT9), E3N88_17099 (A0A5N6NSP3)
  D-sedoheptulose 7-phosphate + D-glyceraldehyde 3-phosphate = D-erythrose 4-phosphate + beta-D-fructose 6-phosphate [RHEA:17053]

Sub-pathway: D-ribulose 5-phosphate from D-glucose 6-phosphate (oxidative stage)
Step 1 of 3: glucose-6-phosphate dehydrogenase (NADP(+)) (EC 1.1.1.49); glucose-6-phosphate dehydrogenase [NAD(P)(+)] (EC 1.1.1.363). Genes: E3N88_30360 (A0A5N6MM37), E3N88_30328 (A0A5N6MP85), E3N88_18150 (A0A5N6NUF4), E3N88_03695 (A0A5N6PTK6)
  D-glucose 6-phosphate + NADP(+) = 6-phospho-D-glucono-1,5-lactone + NADPH + H(+) [RHEA:15841]
Step 2 of 3: 6-phosphogluconolactonase (EC 3.1.1.31). Genes: E3N88_40589 (A0A5N6LN02), E3N88_28750 (A0A5N6N0D8), E3N88_28751 (A0A5N6N1K0)
  6-phospho-D-glucono-1,5-lactone + H2O = 6-phospho-D-gluconate + H(+) [RHEA:12556]
Step 3 of 3: phosphogluconate dehydrogenase (NADP(+)-dependent, decarboxylating) (EC 1.1.1.44). Genes: E3N88_24924 (A0A5N6N4N5), E3N88_15967 (A0A5N6NYB0), E3N88_02593 (A0A5N6Q6R0)
  6-phospho-D-gluconate + NADP(+) = D-ribulose 5-phosphate + CO2 + NADPH [RHEA:10116]

Not placed at a step:
Other members. Genes: E3N88_26913 (A0A5N6MY57)
